Glycolysis in Micromonospora kangleipakensis

Class: Carbohydrate degradation. Proteins placed by automatic annotation (unreviewed entries).

Sub-pathway: D-glyceraldehyde 3-phosphate and glycerone phosphate from D-glucose
Step 2 of 4: glucose-6-phosphate isomerase (EC 5.3.1.9). Genes: pgi (EV384_5267, A0A4Q8BGM0), pgi (EV384_5773, A0A4Q8BHT5)
  alpha-D-glucose 6-phosphate = beta-D-fructose 6-phosphate [RHEA:11816]
Step 3 of 4: diphosphate--fructose-6-phosphate 1-phosphotransferase (EC 2.7.1.90). Genes: pfp (EV384_5981, A0A4Q8BGX6)
  beta-D-fructose 6-phosphate + diphosphate = beta-D-fructose 1,6-bisphosphate + phosphate + H(+) [RHEA:13613]
Step 4 of 4: fructose-bisphosphate aldolase (EC 4.1.2.13). Genes: EV384_0977 (A0A4V2GCM5)
  beta-D-fructose 1,6-bisphosphate = D-glyceraldehyde 3-phosphate + dihydroxyacetone phosphate [RHEA:14729]

Sub-pathway: D-glyceraldehyde 3-phosphate from glycerone phosphate
Step 1 of 1: triose-phosphate isomerase (EC 5.3.1.1). Genes: EV384_5486 (A0A4Q8BFP6), tpiA (EV384_5779, A0A4Q8BGE0)
  D-glyceraldehyde 3-phosphate = dihydroxyacetone phosphate [RHEA:18585]

Sub-pathway: pyruvate from D-glyceraldehyde 3-phosphate
Step 2 of 5: phosphoglycerate kinase (EC 2.7.2.3). Genes: pgk (EV384_5780, A0A4Q8BGZ6)
  (2R)-3-phosphoglycerate + ATP = (2R)-3-phospho-glyceroyl phosphate + ADP [RHEA:14801]
Step 3 of 5: phosphoglycerate mutase (2,3-diphosphoglycerate-dependent) (EC 5.4.2.11); phosphoglycerate mutase (2,3-diphosphoglycerate-independent) (EC 5.4.2.12). Genes: gpmA (EV384_0200, A0A4V2GCG5)
  (2R)-2-phosphoglycerate = (2R)-3-phosphoglycerate [RHEA:15901]
Step 4 of 5: phosphopyruvate hydratase (EC 4.2.1.11). Genes: eno (EV384_1708, A0A4V2GCT9)
  (2R)-2-phosphoglycerate = phosphoenolpyruvate + H2O [RHEA:10164]
Step 5 of 5: pyruvate kinase (EC 2.7.1.40). Genes: EV384_5842 (A0A4Q8BIJ5)
  pyruvate + ATP = phosphoenolpyruvate + ADP + H(+) [RHEA:18157]
